Coenzyme A biosynthesis in Zavarzinia aquatilis

Class: Cofactor biosynthesis. Proteins placed by automatic annotation (unreviewed entries).

Sub-pathway: CoA from (R)-pantothenate
Step 1 of 5: pantothenate kinase (EC 2.7.1.33). Genes: coaA (DKG74_02665, A0A317EIA1)
  (R)-pantothenate + ATP = (R)-4'-phosphopantothenate + ADP + H(+) [RHEA:16373]
Step 3 of 5: phosphopantothenoylcysteine decarboxylase (EC 4.1.1.36); phosphopantothenate--cysteine ligase (CTP) (EC 6.3.2.5). Genes: coaBC (DKG74_11885, A0A317E6C6)
  N-[(R)-4-phosphopantothenoyl]-L-cysteine + H(+) = (R)-4'-phosphopantetheine + CO2 [RHEA:16793]
  (R)-4'-phosphopantothenate + L-cysteine + CTP = N-[(R)-4-phosphopantothenoyl]-L-cysteine + CMP + diphosphate + H(+) [RHEA:19397]
Step 4 of 5: pantetheine-phosphate adenylyltransferase (EC 2.7.7.3). Genes: coaD (DKG74_13255, A0A317E5E3)
  (R)-4'-phosphopantetheine + ATP + H(+) = 3'-dephospho-CoA + diphosphate [RHEA:19801]
Step 5 of 5: dephospho-CoA kinase (EC 2.7.1.24). Genes: coaE (DKG74_11435, A0A317EBA1)
  3'-dephospho-CoA + ATP = ADP + CoA + H(+) [RHEA:18245]
